Organism: Malus domestica
Source: MapMan bin assignment (PLAZA 5.0)

Genes assigned to this bin (3):
- MD09G1111800
- MD17G1102100
- MD05G1351500

MapMan bin: External stimuli response > pathogen > pattern-triggered immunity (PTI) network > fungal elicitor response > CERK1-LYK5 chitin receptor complex > component CERK1
Identifier: 26.9.1.2.1.2
Parent bin: External stimuli response > pathogen > pattern-triggered immunity (PTI) network > fungal elicitor response > CERK1-LYK5 chitin receptor complex
